A KEGG organism pathway
Organism: Streptomyces griseorubiginosus (Prokaryotes > Bacteria > Actinomycetota > Streptomyces)
The steps and any description are KEGG's general ones. This genome's genes are matched to them by orthology.

Reactions:
* Demethylphosphinothricin => N-Acetyldemethylphosphinothricin. Demethylphosphinothricin + Acetyl-CoA <=> N-Acetyldemethylphosphinothricin + CoA (R08871, EC 2.3.1.183). Catalysed by phosphinothricin acetyltransferase: bar (DWG14_04848).
* L-Phosphinothricin => N-Acetylphosphinothricin. Acetyl-CoA + L-Phosphinothricin <=> CoA + N-Acetylphosphinothricin (R08938, EC 2.3.1.183). Catalysed by phosphinothricin acetyltransferase: bar.

This pathway is Phosphonate and phosphinate metabolism - Streptomyces griseorubiginosus.
KEGG pathway sge00440
Class: Metabolism > Metabolism of other amino acids
